Carbohydrate-active enzymes of one genome, by CAZy family (locus or protein name [GenBank protein]).
Glycoside Hydrolases (GH) in 42 proteins; GlycosylTransferases (GT) in 70 proteins; Carbohydrate Esterases (CE) in 4 proteins; Carbohydrate-Binding Modules (CBM) in 5 proteins

GH1
  GA829_08230 [QPC90584.1]
GH3
  GA829_29535 [QPC94407.1]
  GA829_19395 (NagZ) [QPC92571.1]
GH5
  GA829_07215 [QPC95038.1]
  GA829_16450 [QPC92044.1]
GH13
  GA829_27745 [QPC94079.1]
  GA829_01985 [QPC89460.1]
GH15
  GA829_05960 [QPC90173.1]
GH16
  GA829_01215 [QPC89321.1]
GH20
  GA829_24465 (fragment) [QPC93473.1]
GH23
  GA829_13540 [QPC95111.1]
  GA829_33990 [QPC95591.1]
  GA829_27230 [QPC93984.1]
  GA829_33970 [QPC95587.1]
  GA829_17525 [QPC92232.1]
  GA829_12520 [QPC91365.1]
  GA829_07585 [QPC90464.1]
GH24
  GA829_13050 [QPC91463.1]
GH25
  GA829_27215 [QPC93981.1]
  GA829_28290 [QPC94177.1]
  GA829_23920 [QPC93370.1]
  GA829_17480 [QPC92223.1]
GH39
  GA829_34160 (fragment) [QPC95648.1]
  GA829_36420 [QPC95981.1]
  GA829_32730 [QPC95394.1]
  GA829_21615 [QPC92966.1]
  GA829_01325 [QPC89339.1]
GH102
  GA829_04780 [QPC89956.1]
GH103
  GA829_05370 [QPC90062.1]
  GA829_00305 [QPC89157.1]
  GA829_10680 [QPC91016.1]
  GA829_17475 [QPC92222.1]
GH144
  GA829_32735 [QPC95395.1]
  GA829_36415 [QPC95980.1]
  GA829_01330 [QPC89340.1]
  GA829_21610 [QPC92965.1]
GHnc
  GA829_11075 [QPC95087.1]
  GA829_17175 [QPC92166.1]
GT1
  GA829_06175 [QPC90212.1]
  GA829_06145 [QPC90208.1]
GT2
  GA829_27305 [QPC93996.1]
  GA829_31620 [QPC94778.1]
  GA829_32240 [QPC94883.1]
  GA829_27870 [QPC94097.1]
  GA829_02045 [QPC94975.1]
  GA829_27850 [QPC95306.1]
  GA829_04925 [QPC89983.1]
  GA829_02040 [QPC89470.1]
  GA829_04055 [QPC89830.1]
  GA829_01190 [QPC89316.1]
  GA829_02035 [QPC89469.1]
  GA829_22365 [QPC93095.1]
  GA829_01185 [QPC89315.1]
  GA829_11320 [QPC91140.1]
  GA829_01225 [QPC89323.1]
  GA829_19090 [QPC92518.1]
  GA829_24395 [QPC93459.1]
  GA829_24950 [QPC93561.1]
  GA829_08250 [QPC90587.1]
  GA829_01180 [QPC89314.1]
  GA829_10415 [QPC90965.1]
  GA829_22360 [QPC93094.1]
GT4
  GA829_22480 [QPC95253.1]
  GA829_03625 (fragment) [QPC89751.1]
  GA829_22475 [QPC93114.1]
  GA829_16460 (fragment) [QPC92046.1]
  GA829_05300 [QPC90049.1]
  GA829_03620 [QPC89750.1]
  GA829_22470 [QPC93113.1]
  GA829_14205 [QPC91654.1]
  GA829_12070 [QPC91280.1]
  GA829_24740 [QPC93524.1]
  GA829_22505 [QPC93118.1]
  GA829_05305 [QPC90050.1]
  GA829_01205 [QPC89319.1]
GT5
  GA829_27760 (GlgA) [QPC94082.1]
GT9
  GA829_12395 (WaaC) [QPC91341.1]
  GA829_12400 (WaaF) [QPC91342.1]
GT10
  GA829_01350 [QPC94965.1]
GT19
  GA829_21030 (LpxB) [QPC92873.1]
GT21
  GA829_32325 [QPC94896.1]
GT25
  GA829_13835 [QPC91593.1]
  GA829_05855 [QPC90152.1]
GT25+GT121
  GA829_27970 [QPC94115.1]
GT26
  GA829_31610 [QPC94776.1]
GT28
  GA829_17595 (MurG) [QPC92245.1]
GT30
  GA829_25820 [QPC93722.1]
GT32
  GA829_01585 [QPC89385.1]
GT32+GT62
  GA829_01345 (fragment) [QPC89343.1]
GT35
  GA829_27775 (GlgP) [QPC94085.1]
GT51
  GA829_27495 [QPC94033.1]
  GA829_09810 [QPC90850.1]
  GA829_23560 [QPC93306.1]
  GA829_07640 (MtgA) [QPC90473.1]
  GA829_17125 (PbpC) [QPC92158.1]
GT84+GH189+GH94
  GA829_25580 [QPC93678.1]
GT119
  GA829_17590 (FtsW) [QPC92244.1]
GT121
  GA829_27835 [QPC95305.1]
GT139
  GA829_30545 (fragment) [QPC94593.1]
GTnc
  GA829_28430 [QPC94201.1]
  GA829_27865 [QPC95308.1]
  GA829_22465 [QPC93112.1]
  GA829_01340 [QPC89342.1]
  GA829_01195 [QPC89317.1]
GTnc+GT25
  GA829_14165 [QPC91649.1]
CE4
  GA829_01890 (PuuE) [QPC89443.1]
CE9
  GA829_03940 (NagA) [QPC89810.1]
  GA829_14940 [QPC91783.1]
CE11
  GA829_17630 [QPC92252.1]
CBM47
  GA829_14175 [QPC91651.1]
CBM48+GH13
  GA829_27750 (GlgX) [QPC94080.1]
  GA829_27770 (GlgB) [QPC94084.1]
CBM50
  GA829_26960 [QPC93934.1]
CBM50+CBM50
  GA829_19440 [QPC92580.1]

Together, these records describe Mesorhizobium sp. INR15.